MapMan bin: Solute transport > carrier-mediated transport > ZIP family > metal cation transporter (ZIP13)
Species: Schrenkiella parvula
Database: MapMan bin assignment (PLAZA 5.0)
Identifier: 24.2.11.2
Parent bin: Solute transport > carrier-mediated transport > ZIP family

Genes assigned to this bin (1):
- Sp3g07090
